Organism: Pseudogulbenkiania subflava DSM 22618. Proteins placed by automatic annotation (unreviewed entries).

Other members. Genes: efp (SAMN02745746_02546, A0A1Y6BW11)

Pathway: polypeptide chain elongation (protein biosynthesis) in Pseudogulbenkiania subflava DSM 22618.
